AMP biosynthesis via de novo pathway in Borborobacter arsenicus

Class: Purine metabolism. Proteins placed by automatic annotation (unreviewed entries).

Sub-pathway: AMP from IMP
Step 1 of 2: adenylosuccinate synthase (EC 6.3.4.4). Genes: purA (EET67_06960, A0A432V8H7)
  IMP + L-aspartate + GTP = N(6)-(1,2-dicarboxyethyl)-AMP + GDP + phosphate + 2 H(+) [RHEA:15753]
Step 2 of 2: adenylosuccinate lyase (EC 4.3.2.2). Genes: EET67_10665 (A0A432V7E5)
  N(6)-(1,2-dicarboxyethyl)-AMP = fumarate + AMP [RHEA:16853]
  (2S)-2-[5-amino-1-(5-phospho-beta-D-ribosyl)imidazole-4-carboxamido]succinate = 5-amino-1-(5-phospho-beta-D-ribosyl)imidazole-4-carboxamide + fumarate [RHEA:23920]
